Pyridoxine 5'-phosphate biosynthesis in Neisseria cinerea

Class: Cofactor biosynthesis. Proteins placed by automatic annotation (unreviewed entries).

Sub-pathway: pyridoxine 5'-phosphate from D-erythrose 4-phosphate
Step 3 of 5: phosphoserine transaminase (EC 2.6.1.52). Genes: serC (I6G28_03025, A0A7T3ET26)
  O-phospho-L-serine + 2-oxoglutarate = 3-phosphooxypyruvate + L-glutamate [RHEA:14329]
  4-(phosphooxy)-L-threonine + 2-oxoglutarate = (R)-3-hydroxy-2-oxo-4-phosphooxybutanoate + L-glutamate [RHEA:16573]
Step 4 of 5: 4-hydroxythreonine-4-phosphate dehydrogenase (EC 1.1.1.262). Genes: pdxA (I6G28_08990, A0A7T3BLP0)
  4-(phosphooxy)-L-threonine + NAD(+) = 3-amino-2-oxopropyl phosphate + CO2 + NADH [RHEA:32275]
Step 5 of 5: pyridoxine 5'-phosphate synthase (EC 2.6.99.2). Genes: pdxJ (I6G28_02270, A0A7T3EUT8)
  3-amino-2-oxopropyl phosphate + 1-deoxy-D-xylulose 5-phosphate = pyridoxine 5'-phosphate + phosphate + 2 H2O + H(+) [RHEA:15265]
